Pathway: Limonene and pinene degradation - Dactylosporangium vinaceum NRRL B-16297
KEGG pathway dvc00903
Organism: Dactylosporangium vinaceum NRRL B-16297 (Prokaryotes > Bacteria > Actinomycetota > Dactylosporangium)
The steps and any description are KEGG's general ones. This genome's genes are matched to them by orthology.
Class: Metabolism > Metabolism of terpenoids and polyketides

[Reactions]
(3S,6R)-6-Isopropenyl-3-methyl-2-oxo-oxepanone => (5R)-6-Hydroxy-5-isopropenyl-2-methylhexanoate. (3S,6R)-6-Isopropenyl-3-methyl-2-oxo-oxepanone + H2O <=> (5R)-6-Hydroxy-5-isopropenyl-2-methylhexanoate (R06391, EC 3.1.1.83). Catalysed by epsilon-lactone hydrolase: Dvina_29365.
(4R,7R)-4-Isopropenyl-7-methyl-2-oxo-oxepanone => (3R)-6-Hydroxy-3-isopropenyl-heptanoate. (4R,7R)-4-Isopropenyl-7-methyl-2-oxo-oxepanone + H2O <=> (3R)-6-Hydroxy-3-isopropenyl-heptanoate (R06390, EC 3.1.1.83). Catalysed by epsilon-lactone hydrolase: Dvina_29365.
Perillyl aldehyde => Perillic acid. Perillyl aldehyde + H2O + NAD+ <=> Perillic acid + NADH + H+ (R06366, EC 1.2.1.3). Catalysed by aldehyde dehydrogenase (NAD+): Dvina_04750, Dvina_42740.
(3S,6S)-6-Isopropenyl-3-methyl-2-oxo-oxepanone => (5S)-6-Hydroxy-5-isopropenyl-2-methylhexanoate. (3S,6S)-6-Isopropenyl-3-methyl-2-oxo-oxepanone + H2O <=> (5S)-6-Hydroxy-5-isopropenyl-2-methylhexanoate (R06393, EC 3.1.1.83). Catalysed by epsilon-lactone hydrolase: Dvina_29365.
(4S,7R)-4-Isopropenyl-7-methyl-2-oxo-oxepanone => (3S)-6-Hydroxy-3-isopropenyl-heptanoate. (4S,7R)-4-Isopropenyl-7-methyl-2-oxo-oxepanone + H2O <=> (3S)-6-Hydroxy-3-isopropenyl-heptanoate (R06392, EC 3.1.1.83). Catalysed by epsilon-lactone hydrolase: Dvina_29365.
(R)-Limonene => Limonene-1,2-epoxide. (R)-Limonene + NADH + Oxygen + H+ <=> Limonene-1,2-epoxide + NAD+ + H2O (R06398, EC 1.14.13.107). Catalysed by limonene 1,2-monooxygenase: Dvina_12855, Dvina_24745, Dvina_26620.
(S)-Limonene => (4S)-Limonene-1,2-epoxide. (S)-Limonene + NADH + H+ + Oxygen <=> (4S)-Limonene-1,2-epoxide + NAD+ + H2O (R09385, EC 1.14.13.107). Catalysed by limonene 1,2-monooxygenase: Dvina_12855, Dvina_24745, Dvina_26620.
(S)-Limonene => (4S)-Limonene-1,2-epoxide. (S)-Limonene + NADPH + Oxygen + H+ <=> (4S)-Limonene-1,2-epoxide + NADP+ + H2O (R09389, EC 1.14.13.107). Catalysed by limonene 1,2-monooxygenase: Dvina_12855, Dvina_24745, Dvina_26620.
(R)-Limonene => Limonene-1,2-epoxide. (R)-Limonene + NADPH + Oxygen + H+ <=> Limonene-1,2-epoxide + NADP+ + H2O (R09393, EC 1.14.13.107). Catalysed by limonene 1,2-monooxygenase: Dvina_12855, Dvina_24745, Dvina_26620.
